A KEGG organism pathway
Organism: Photorhabdus akhurstii (Prokaryotes > Bacteria > Enterobacteria > Photorhabdus)
Derived from the reference map by orthology, which does not show that the pathway is active here.

## Reaction sequence 1
1) D-Erythrose 4-phosphate <=> 4-Phospho-D-erythronate. D-Erythrose 4-phosphate + NAD+ + H2O <=> 4-Phospho-D-erythronate + NADH + H+ (R01825, EC 1.2.1.72). Catalysed by D-erythrose 4-phosphate dehydrogenase: B0X70_05115.
2) 4-Phospho-D-erythronate <=> 2-Oxo-3-hydroxy-4-phosphobutanoate. 4-Phospho-D-erythronate + NAD+ <=> 2-Oxo-3-hydroxy-4-phosphobutanoate + NADH + H+ (R04210, EC 1.1.1.290). Catalysed by erythronate-4-phosphate dehydrogenase: B0X70_16360.
3) 2-Oxo-3-hydroxy-4-phosphobutanoate <=> O-Phospho-4-hydroxy-L-threonine. O-Phospho-4-hydroxy-L-threonine + 2-Oxoglutarate <=> 2-Oxo-3-hydroxy-4-phosphobutanoate + L-Glutamate (R05085, EC 2.6.1.52). Catalysed by phosphoserine aminotransferase: B0X70_08425.
4) O-Phospho-4-hydroxy-L-threonine => 2-Amino-3-oxo-4-phosphonooxybutyrate. O-Phospho-4-hydroxy-L-threonine + NAD+ <=> 2-Amino-3-oxo-4-phosphonooxybutyrate + NADH + H+ (R05681, EC 1.1.1.262). Catalysed by 4-hydroxythreonine-4-phosphate dehydrogenase: B0X70_03525.
5) 2-Amino-3-oxo-4-phosphonooxybutyrate => 3-Amino-2-oxopropyl phosphate. 2-Amino-3-oxo-4-phosphonooxybutyrate <=> 3-Amino-2-oxopropyl phosphate + CO2 (R07406, EC 1.1.1.262). Catalysed by 4-hydroxythreonine-4-phosphate dehydrogenase: B0X70_03525.
6) 3-Amino-2-oxopropyl phosphate => Pyridoxine phosphate. 3-Amino-2-oxopropyl phosphate + 1-Deoxy-D-xylulose 5-phosphate <=> Pyridoxine phosphate + Orthophosphate + 2 H2O (R05838, EC 2.6.99.2). Catalysed by pyridoxine 5-phosphate synthase: B0X70_17175.
7) Pyridoxine phosphate => Pyridoxal phosphate. Pyridoxine phosphate + Oxygen <=> Hydrogen peroxide + Pyridoxal phosphate (R00278, EC 1.4.3.5). Catalysed by pyridoxamine 5'-phosphate oxidase: B0X70_13185.

## Further reactions
- O-Phospho-4-hydroxy-L-threonine => 4-Hydroxy-L-threonine. O-Phospho-4-hydroxy-L-threonine + H2O <=> 4-Hydroxy-L-threonine + Orthophosphate (R05086, EC 4.2.3.1). Catalysed by threonine synthase: B0X70_03350.
- Pyridoxal => Pyridoxal phosphate. ATP + Pyridoxal <=> ADP + Pyridoxal phosphate (R00174, EC 2.7.1.35). Catalysed by pyridoxine kinase: B0X70_13175.
- Pyridoxal phosphate => Pyridoxal. Pyridoxal phosphate + H2O <=> Pyridoxal + Orthophosphate (R00173, EC 3.1.3.74). Catalysed by pyridoxal phosphatase: B0X70_07725; sugar-phosphatase / pyridoxal phosphatase: B0X70_23330.
- Pyridoxine <=> Pyridoxal. Pyridoxine + Oxygen <=> Pyridoxal + Hydrogen peroxide (R01711, EC 1.4.3.5). Catalysed by pyridoxamine 5'-phosphate oxidase: B0X70_13185.
- Pyridoxine => Pyridoxine phosphate. ATP + Pyridoxine <=> ADP + Pyridoxine phosphate (R01909, EC 2.7.1.35). Catalysed by pyridoxine kinase: B0X70_13175.
- Pyridoxine phosphate => Pyridoxine. Pyridoxine + Orthophosphate <=> Pyridoxine phosphate + H2O (R01911, EC 3.1.3.74). Catalysed by sugar-phosphatase / pyridoxal phosphatase: B0X70_23330.
- Pyridoxamine phosphate => Pyridoxal phosphate. Pyridoxamine phosphate + H2O + Oxygen <=> Pyridoxal phosphate + Ammonia + Hydrogen peroxide (R00277, EC 1.4.3.5). Catalysed by pyridoxamine 5'-phosphate oxidase: B0X70_13185.
- Pyridoxamine <=> Pyridoxal. Pyridoxamine + H2O + Oxygen <=> Pyridoxal + Ammonia + Hydrogen peroxide (R01710, EC 1.4.3.5). Catalysed by pyridoxamine 5'-phosphate oxidase: B0X70_13185.
- Pyridoxamine => Pyridoxamine phosphate. ATP + Pyridoxamine <=> ADP + Pyridoxamine phosphate (R02493, EC 2.7.1.35). Catalysed by pyridoxine kinase: B0X70_13175.

This pathway is Vitamin B6 metabolism - Photorhabdus akhurstii.
KEGG pathway pakh00750
Class: Metabolism > Metabolism of cofactors and vitamins

## Modules complete in this genome
- Pyridoxal phosphate biosynthesis, erythrose-4P => pyridoxal-P (M00124)
